Biosynthesis of type II polyketide products - Sinorhizobium numidicum
KEGG pathway enu01057
Organism: Sinorhizobium numidicum (Prokaryotes > Bacteria > Alphaproteobacteria > Sinorhizobium)
Projected from a reference pathway through KEGG orthologs, so not all of it need apply to this organism.
Class: Metabolism > Metabolism of terpenoids and polyketides

## Reactions
Octaketide bicyclic intermediate => (R)-Chiral alcohol. Octaketide bicyclic intermediate + NADPH + H+ <=> (R)-Chiral alcohol + NADP+ (R09309, EC 1.1.1.-). Catalysed by ketoreductase RED2: PYH37_006104, PYH37_006127.
(R)-Chiral alcohol <=> (R)-Hemiketal (R09310). Catalysed by ketoreductase RED2: PYH37_006104, PYH37_006127.
